Adenosylcobalamin biosynthesis in Halopenitus persicus

Class: Cofactor biosynthesis. Proteins placed by automatic annotation (unreviewed entries).

Sub-pathway: adenosylcobalamin from cob(II)yrinate a,c-diamide
Step 7 of 7: adenosylcobinamide-GDP ribazoletransferase (EC 2.7.8.26). Genes: cobS (SAMN05216564_102368, A0A1H3G7M0)
  alpha-ribazole + adenosylcob(III)inamide-GDP = adenosylcob(III)alamin + GMP + H(+) [RHEA:16049]
  alpha-ribazole 5'-phosphate + adenosylcob(III)inamide-GDP = adenosylcob(III)alamin 5'-phosphate + GMP + H(+) [RHEA:23560]

Not placed at a step:
Other members. Genes: cobD (SAMN05216564_102367, A0A1H3G7H0), cobQ (SAMN05216564_104203, A0A1H3IQ61), SAMN05216564_104369 (A0A1H3J2M8), SAMN05216564_104370 (A0A1H3J2Q2), SAMN05216564_104386 (A0A1H3J5F2), SAMN05216564_104385 (A0A1H3J6C9)
